Fatty acid biosynthesis in Pseudodesulfovibrio senegalensis

Class: Lipid metabolism. Proteins placed by automatic annotation (unreviewed entries).

Member: enoyl-[acyl-carrier-protein] reductase (NADH) (EC 1.3.1.9). Genes: F8A88_14795 (A0A6N6N0J8)
  a 2,3-saturated acyl-[ACP] + NAD(+) = a (2E)-enoyl-[ACP] + NADH + H(+) [RHEA:10240]
Member: beta-ketoacyl-[acyl-carrier-protein] synthase III (EC 2.3.1.180). Genes: fabH (F8A88_06525, A0A6N6N3I0)
  malonyl-[ACP] + acetyl-CoA + H(+) = 3-oxobutanoyl-[ACP] + CO2 + CoA [RHEA:12080]
Member: 3-oxoacyl-[acyl-carrier-protein] reductase (EC 1.1.1.100). Genes: fabG (F8A88_06520, A0A6N6N5F8)
  a (3R)-hydroxyacyl-[ACP] + NADP(+) = a 3-oxoacyl-[ACP] + NADPH + H(+) [RHEA:17397]
Member: beta-ketoacyl-[acyl-carrier-protein] synthase I (EC 2.3.1.41); beta-ketoacyl-[acyl-carrier-protein] synthase II (EC 2.3.1.179). Genes: fabF (F8A88_06510, A0A6N6N4H8)
  a fatty acyl-[ACP] + malonyl-[ACP] + H(+) = a 3-oxoacyl-[ACP] + holo-[ACP] + CO2 [RHEA:22836]
  (9Z)-hexadecenoyl-[ACP] + malonyl-[ACP] + H(+) = 3-oxo-(11Z)-octadecenoyl-[ACP] + holo-[ACP] + CO2 [RHEA:55040]
Other members. Genes: acpP (F8A88_06515, A0A6N6N2P7)
